Organism: Malus domestica
Source: MapMan bin assignment (PLAZA 5.0)

Genes assigned to this bin (2):
- MD03G1072700
- MD11G1078800

MapMan bin: Cell cycle organisation > DNA replication > preinitiation > helicase loading factor (CDC6)
Identifier: 13.2.1.4
Parent bin: Cell cycle organisation > DNA replication > preinitiation
